A KEGG organism pathway
Organism: Helicobacter heilmannii (Prokaryotes > Bacteria > Campylobacterota > Helicobacter)
Projected from a reference pathway through KEGG orthologs, so not all of it need apply to this organism.

[Genes]
BN341_10250: NADH ubiquinone oxidoreductase chain
BN341_10260: NADH-ubiquinone oxidoreductase chain
BN341_10270: NADH-ubiquinone oxidoreductase chain

The pathway described above: Oxidative phosphorylation - Helicobacter heilmannii
KEGG pathway hhm00190
Class: Metabolism > Energy metabolism

[Modules complete in this genome]
Cytochrome c oxidase, cbb3-type (M00156)
F-type ATPase, prokaryotes and chloroplasts (M00157)
